Organism: Ruthenibacterium lactatiformans, genome GCF_900683755.1 (Clostridia); 10 of 11 orthologous groups of one pathway present.

- PrsA, Phosphoribosylpyrophosphate synthetase (COG0462; EC 2.7.6.1): E4L75_RS05975 (WP_050004777.1, 385 aa), E4L75_RS15740 (WP_117472643.1, 318 aa)
  D-ribose 5-phosphate + ATP = 5-phospho-alpha-D-ribose 1-diphosphate + AMP + H(+)
- HisG, ATP phosphoribosyltransferase (COG0040; EC 2.4.2.17): E4L75_RS15085 (WP_009324641.1, 205 aa)
  1-(5-phospho-beta-D-ribosyl)-ATP + diphosphate = 5-phospho-alpha-D-ribose 1-diphosphate + ATP
- HisI2, Phosphoribosyl-ATP pyrophosphohydrolase (COG0140; EC 3.6.1.31): E4L75_RS15045 (WP_256290046.1, 225 aa)
  1-(5-phospho-beta-D-ribosyl)-ATP + H2O = 1-(5-phospho-beta-D-ribosyl)-5'-AMP + diphosphate + H(+)
- HisI1, Phosphoribosyl-AMP cyclohydrolase (COG0139; EC 3.5.4.19): E4L75_RS15045 (WP_256290046.1, 225 aa)
  1-(5-phospho-beta-D-ribosyl)-5'-AMP + H2O = 1-(5-phospho-beta-D-ribosyl)-5-[(5-phospho-beta-D-ribosylamino)methylideneamino]imidazole-4-carboxamide
- HisA, Phosphoribosylformimino-5-aminoimidazole carboxamide ribonucleotide (ProFAR) isomerase (COG0106; EC 5.3.1.16): E4L75_RS15055 (WP_134109039.1, 240 aa)
  1-(5-phospho-beta-D-ribosyl)-5-[(5-phospho-beta-D-ribosylamino)methylideneamino]imidazole-4-carboxamide = 5-[(5-phospho-1-deoxy-D-ribulos-1-ylimino)methylamino]-1-(5-phospho-beta-D-ribosyl)imidazole-4-carboxamide
- HisF, Imidazole glycerol-phosphate, synthase subunit (COG0107; EC 4.3.2.10): E4L75_RS15050 (WP_134109037.1, 251 aa), E4L75_RS18440 (WP_134109648.1, 252 aa)
  5-[(5-phospho-1-deoxy-D-ribulos-1-ylimino)methylamino]-1-(5-phospho-beta-D-ribosyl)imidazole-4-carboxamide + L-glutamine = D-erythro-1-(imidazol-4-yl)glycerol 3-phosphate + 5-amino-1-(5-phospho-beta-D-ribosyl)imidazole-4-carboxamide + L-glutamate + H(+)
- HisH, Imidazole glycerol-phosphate synthase, glutamine amidotransferase subunit (COG0118; EC 4.3.2.10): E4L75_RS15060 (WP_134109041.1, 206 aa), E4L75_RS18435 (WP_050006064.1, 218 aa)
  5-[(5-phospho-1-deoxy-D-ribulos-1-ylimino)methylamino]-1-(5-phospho-beta-D-ribosyl)imidazole-4-carboxamide + L-glutamine = D-erythro-1-(imidazol-4-yl)glycerol 3-phosphate + 5-amino-1-(5-phospho-beta-D-ribosyl)imidazole-4-carboxamide + L-glutamate + H(+)
- HisB2, Imidazole glycerol-phosphate dehydratase (COG0131; EC 4.2.1.19): E4L75_RS15065 (WP_009324633.1, 198 aa)
  D-erythro-1-(imidazol-4-yl)glycerol 3-phosphate = 3-(imidazol-4-yl)-2-oxopropyl phosphate + H2O
- HIS2, Histidinol phosphatase, PHP family (COG1387; EC 3.1.3.15): E4L75_RS11500 (WP_134108563.1, 251 aa), E4L75_RS15040 (WP_123157718.1, 272 aa)
  L-histidinol phosphate + H2O = L-histidinol + phosphate
- HisD, Histidinol dehydrogenase (COG0141; EC 1.1.1.23): E4L75_RS15080 (WP_050004908.1, 428 aa)
  L-histidinol + 2 NAD(+) + H2O = L-histidine + 2 NADH + 3 H(+)
Not found in this genome: HisB1/GmhB (COG0241)

Pathway or system: Histidine biosynthesis.
